EMBL GEMs Prevotella paludivivens DSM 17968 JCM 13650: Fatty Acid Metabolism
Organism: Prevotella paludivivens DSM 17968 JCM 13650
3 reactions.
The model file names no subsystems; reactions are grouped by the subsystem or pathway that their identifiers have in BiGG, VMH, KEGG or MetaCyc, so a group may be only a fragment of its pathway.

- H+ + NADPH + O2 + Palmitoyl-CoA (n-C16:0CoA) → 2 H2O + Hexadecenoyl-CoA (n-C16:1CoA) + NADP+ in the cytosol. Palmitoyl CoA desaturase  n C160CoA   n C161CoA (EC 1.14.19.1), no gene assigned.
- H2O + Phosphatidylethanolamine (dihexadecanoyl, n-C16:0) → 2-Acyl-sn-glycero-3-phosphoethanolamine (n-C16:0) + H+ + Hexadecanoate (n-C16:0) in the cytosol. PLIPA1E160 (EC 3.1.1.32), no gene assigned.
- H2O + Phosphatidylethanolamine (dioctadecanoyl, n-C18:0) → 2-Acyl-sn-glycero-3-phosphoethanolamine (n-C18:0) + H+ + Octadecanoate (n-C18:0) in the cytosol. PLIPA1E180 (EC 3.1.1.32), no gene assigned.